Organism: Streptococcus thermophilus CBC-S77
Source: Streptococcus_thermophilus_CBC_S77_PGDB PathoLogic 1.0 (computationally predicted pathway/genome database)

Steps:
1. an [HPr protein]-Nπ-phospho-L-histidine [in] + L-ascorbate [out] => L-ascorbate 6-phosphate [in] + an [HPr]-L-histidine [in] (EC 2.7.1.194)
   no enzyme is linked to this step in the database
2. L-ascorbate 6-phosphate + H2O => 3-dehydro-L-gulonate 6-phosphate (EC 3.1.1)
   enzyme: putative L-ascorbate-6-phosphate lactonase UlaG, encoded by ulaG (NDNNOAAD_00193)
3. H+ + 3-dehydro-L-gulonate 6-phosphate => L-xylulose 5-phosphate + CO2 (EC 4.1.1.85)
   no enzyme is linked to this step in the database
4. L-xylulose 5-phosphate => L-ribulose 5-phosphate (EC 5.1.3.22)
   no enzyme is linked to this step in the database
5. L-ribulose 5-phosphate <=> D-xylulose 5-phosphate (EC 5.1.3.4)
   no enzyme is linked to this step in the database

Genes (1): ulaG

This is the pathway L-ascorbate degradation I (bacterial, anaerobic)

Identifier: PWY0-301
Synonyms: ascorbic acid degradation I
Pathway class: L-Ascorbate Degradation
Evidence: computational
